Lipoprotein biosynthesis (signal peptide cleavage) in Orrella dioscoreae

Class: Protein modification. Proteins placed by automatic annotation (unreviewed entries).

Other members. Genes: lspA (ODI_R1807, A0A1C3K193)
